S-methyl-5'-thioadenosine degradation IV

Organism: Bacillus subtilis 168
Source: BsubCyc 2.6
This pathway was predicted computationally in this organism.

Steps:
1. S-methyl-5'-thioadenosine + H2O => S-methyl-5-thio-D-ribose + adenine (EC 3.2.2.16; METHYLTHIOADENOSINE-NUCLEOSIDASE-RXN)
   enzyme: methylthioadenosine nucleosidase, encoded by mtnN (BSU27270); evidence: experimental, PMID 10574451

Genes (1): mtnN

Identifier: PWY0-1391
Synonyms: methylthioadenosine degradation IV
Pathway class: S-methyl-5'-thioadenosine Degradation
Linked pathways: S-methyl-5'-thioadenosine -> aminopropylcadaverine biosynthesis -> spermidine biosynthesis I; S-methyl-5-thio-D-ribose -> excreted into the environment
Evidence: computational
